Organism: Streptomyces pacificus. Proteins placed by automatic annotation (unreviewed entries).

Sub-pathway: (S)-tetrahydrodipicolinate from L-aspartate
Step 1 of 4: aspartate kinase (EC 2.7.2.4). Genes: SCWH03_58400 (A0A6A0B353)
  L-aspartate + ATP = 4-phospho-L-aspartate + ADP [RHEA:23776]
Step 2 of 4: aspartate-semialdehyde dehydrogenase (EC 1.2.1.11). Genes: asd (SCWH03_02820, A0A6A0AMB5)
  L-aspartate 4-semialdehyde + phosphate + NADP(+) = 4-phospho-L-aspartate + NADPH + H(+) [RHEA:24284]
Step 3 of 4: 4-hydroxy-tetrahydrodipicolinate synthase (EC 4.3.3.7). Genes: dapA (SCWH03_15810, A0A6A0ASE3)
  L-aspartate 4-semialdehyde + pyruvate = (2S,4S)-4-hydroxy-2,3,4,5-tetrahydrodipicolinate + H2O + H(+) [RHEA:34171]
Step 4 of 4: 4-hydroxy-tetrahydrodipicolinate reductase (EC 1.17.1.8). Genes: dapB (SCWH03_15860, A0A6A0AQZ4)
  (S)-2,3,4,5-tetrahydrodipicolinate + NADP(+) + H2O = (2S,4S)-4-hydroxy-2,3,4,5-tetrahydrodipicolinate + NADPH + H(+) [RHEA:35331]
  (S)-2,3,4,5-tetrahydrodipicolinate + NAD(+) + H2O = (2S,4S)-4-hydroxy-2,3,4,5-tetrahydrodipicolinate + NADH + H(+) [RHEA:35323]

Sub-pathway: LL-2,6-diaminopimelate from (S)-tetrahydrodipicolinate (succinylase route)
Step 1 of 3: 2,3,4,5-tetrahydropyridine-2,6-dicarboxylate N-succinyltransferase (EC 2.3.1.117). Genes: dapD (SCWH03_14940, A0A6A0AQK2)
  (S)-2,3,4,5-tetrahydrodipicolinate + succinyl-CoA + H2O = (S)-2-succinylamino-6-oxoheptanedioate + CoA [RHEA:17325]

Sub-pathway: DL-2,6-diaminopimelate from LL-2,6-diaminopimelate
Step 1 of 1: diaminopimelate epimerase (EC 5.1.1.7). Genes: dapF (SCWH03_55930, A0A6A0B470)
  (2S,6S)-2,6-diaminopimelate = meso-2,6-diaminopimelate [RHEA:15393]

Sub-pathway: L-lysine from DL-2,6-diaminopimelate
Step 1 of 1: diaminopimelate decarboxylase (EC 4.1.1.20). Genes: lysA (SCWH03_19230, A0A6A0ASA3)
  meso-2,6-diaminopimelate + H(+) = L-lysine + CO2 [RHEA:15101]

Pathway: L-lysine biosynthesis via DAP pathway (amino-acid biosynthesis) in Streptomyces pacificus.
